Organism: Triticum turgidum
Source: MapMan bin assignment (PLAZA 5.0)

Genes assigned to this bin (3):
- TRITD6Av1G071030
- TRITD6Bv1G075710
- TRITD6Bv1G075820

MapMan bin: External stimuli response > symbiont > symbiosis signalling pathway > LysM receptor kinase (NFR1/LYK3)
Identifier: 26.10.1.1
Parent bin: External stimuli response > symbiont > symbiosis signalling pathway
